Triacylglycerol biosynthesis in Aeromicrobium ginsengisoli

Class: Glycerolipid metabolism. Proteins placed by automatic annotation (unreviewed entries).

Member: diacylglycerol O-acyltransferase (EC 2.3.1.20). Genes: ESP70_017295 (A0A5M4FCA0), ESP70_009350 (A0A5M4FE06), ESP70_005595 (A0A5M4FJ04)
  an acyl-CoA + a 1,2-diacyl-sn-glycerol = a triacyl-sn-glycerol + CoA [RHEA:10868]
